Tyrosine metabolism in Kamptonema formosum PCC 6407
Subsystem of EMBL GEMs Kamptonema formosum PCC 6407, a genome-scale metabolic model of Kamptonema formosum PCC 6407. It holds 3 reactions and 2 genes.
The model file names no subsystems; reactions are grouped by the subsystem or pathway that their identifiers have in BiGG, VMH, KEGG or MetaCyc, so a group may be only a fragment of its pathway.

- 5-Carboxymethyl-2-hydroxymuconate -> 5-Carboxy-2-oxohept-3-enedioate in the cytosol. 5 carboxymethyl 2 hydroxymuconate delta isomerase (EC 5.3.3.10), no gene assigned.
- 2-Hydroxyhepta-2-4-dienedioate <-> 2-Oxohept-3-ene-1,7-dioate in the cytosol. 2-hydroxyhepta-2,4-diene-1,7-dioate isomerase, encoded by WP_007354860.1.
- H2O + 2-Oxohept-3-ene-1,7-dioate -> 2,4-Dihydroxyhept-2-enedioate in the cytosol. 2-oxo-hept-3-ene-1,7-dioate hydratase (EC 4.2.1.-), encoded by WP_007355114.1.

Genes: WP_007354860.1, WP_007355114.1